One subsystem of AGORA2 Leuconostoc citreum LBAE E16, a genome-scale metabolic model of Leuconostoc citreum LBAE E16, version 2.01: 128 reactions and 86 genes.
Reactions are grouped by the subsystem they have in other AGORA2 strains.

1. meso-2,6-Diaminoheptanedioate transport via proton symport, reversible
   meso-2,6-Diaminoheptanedioate [extracellular] + H+ [extracellular] <-> meso-2,6-Diaminoheptanedioate [cytoplasm] + H+ [cytoplasm]

2. Acetaldehyde Reversible Transport
   Acetaldehyde [extracellular] <-> Acetaldehyde [cytoplasm]

3. N-Acetyl-D-glucosamine transport via PEP:Pyr PTS, EC 2.7.1.69
   N-acetyl-D-glucosamine [extracellular] + Phosphoenolpyruvate [cytoplasm] -> N-acetyl-D-glucosamine 6-phosphate(2-) [cytoplasm] + Pyruvate [cytoplasm]
   Genes: unknown gene and LEUCOE16_RS00620 and unknown genes

4. acetate transporter
   Acetate [extracellular] <-> Acetate [cytoplasm]

5. 2-oxoglutarate reversible transport via symport
   2-Oxoglutarate [extracellular] + H+ [extracellular] <-> 2-Oxoglutarate [cytoplasm] + H+ [cytoplasm]
   Genes: LEUCOE16_RS06755 or LEUCOE16_RS02010

6. L-alanyl-L-aspartate transport via ABC system
   L-alanyl-L-aspartate [extracellular] + ATP [cytoplasm] + H2O [cytoplasm] -> ADP [cytoplasm] + L-alanyl-L-aspartate [cytoplasm] + H+ [cytoplasm] + phosphate [cytoplasm]
   Genes: LEUCOE16_RS06030 or LEUCOE16_RS06040 or LEUCOE16_RS06035 or LEUCOE16_RS00670 or LEUCOE16_RS06050

7. L-alanyl-L-glutamine transport via ABC system
   L-alanyl-L-glutamine [extracellular] + ATP [cytoplasm] + H2O [cytoplasm] -> ADP [cytoplasm] + L-alanyl-L-glutamine [cytoplasm] + H+ [cytoplasm] + phosphate [cytoplasm]
   Genes: LEUCOE16_RS06030 or LEUCOE16_RS06040 or LEUCOE16_RS06035 or LEUCOE16_RS00670 or LEUCOE16_RS06050

8. L-alanyl-L-glutamate transport via ABC system
   L-alanyl-L-glutamate [extracellular] + ATP [cytoplasm] + H2O [cytoplasm] -> ADP [cytoplasm] + L-alanyl-L-glutamate [cytoplasm] + H+ [cytoplasm] + phosphate [cytoplasm]
   Genes: LEUCOE16_RS06030 or LEUCOE16_RS06040 or LEUCOE16_RS06035 or LEUCOE16_RS06050 or LEUCOE16_RS00670

9. L-alanylglycine transport via ABC system
   L-alanylglycine [extracellular] + ATP [cytoplasm] + H2O [cytoplasm] -> ADP [cytoplasm] + L-alanylglycine [cytoplasm] + H+ [cytoplasm] + phosphate [cytoplasm]
   Genes: LEUCOE16_RS06030 or LEUCOE16_RS06040 or LEUCOE16_RS06035 or LEUCOE16_RS06050 or LEUCOE16_RS00670

10. L-alanyl-L-histidine transport via ABC system
   L-alanyl-L-histidine [extracellular] + ATP [cytoplasm] + H2O [cytoplasm] -> ADP [cytoplasm] + L-alanyl-L-histidine [cytoplasm] + H+ [cytoplasm] + phosphate [cytoplasm]
   Genes: LEUCOE16_RS06030 or LEUCOE16_RS06040 or LEUCOE16_RS06035 or LEUCOE16_RS00670 or LEUCOE16_RS06050

11. L-alanyl-L-leucine transport via ABC system
   L-alanyl-L-leucine [extracellular] + ATP [cytoplasm] + H2O [cytoplasm] -> ADP [cytoplasm] + L-alanyl-L-leucine [cytoplasm] + H+ [cytoplasm] + phosphate [cytoplasm]
   Genes: LEUCOE16_RS06030 or LEUCOE16_RS06040 or LEUCOE16_RS06035 or LEUCOE16_RS06050 or LEUCOE16_RS00670

12. L-alanyl-L-threonine transport via ABC system
   L-alanyl-L-threonine [extracellular] + ATP [cytoplasm] + H2O [cytoplasm] -> ADP [cytoplasm] + L-alanyl-L-threonine [cytoplasm] + H+ [cytoplasm] + phosphate [cytoplasm]
   Genes: LEUCOE16_RS06030 or LEUCOE16_RS06040 or LEUCOE16_RS06035 or LEUCOE16_RS06050 or LEUCOE16_RS00670

13. Allatoin transport in via proton symport
   Allantoin [extracellular] + H+ [extracellular] <-> Allantoin [cytoplasm] + H+ [cytoplasm]
   Genes: LEUCOE16_RS04690

14. arbutin transport via PEP:Pyr PTS
   Arbutin [extracellular] + Phosphoenolpyruvate [cytoplasm] -> Arbutin 6-phosphate [cytoplasm] + Pyruvate [cytoplasm]
   Genes: LEUCOE16_RS00620 and unknown gene and (LEUCOE16_RS06520 or LEUCOE16_RS06150) and (LEUCOE16_RS06520 or LEUCOE16_RS06150) and (LEUCOE16_RS06150 or LEUCOE16_RS06520)

15. L-arabinose transport via ABC system, EC 3.6.3.17
   L-arabinose [extracellular] + ATP [cytoplasm] + H2O [cytoplasm] -> ADP [cytoplasm] + L-arabinose [cytoplasm] + H+ [cytoplasm] + phosphate [cytoplasm]

16. L-arabinose transport via proton symport
   L-arabinose [extracellular] + H+ [extracellular] <-> L-arabinose [cytoplasm] + H+ [cytoplasm]
   Genes: LEUCOE16_RS04170

17. arsenobetaine transport in via ABC system
   Arsenobetaine [extracellular] + ATP [cytoplasm] + H2O [cytoplasm] -> ADP [cytoplasm] + Arsenobetaine [cytoplasm] + H+ [cytoplasm] + phosphate [cytoplasm]
   Genes: LEUCOE16_RS07595 and LEUCOE16_RS07590 and LEUCOE16_RS07590

18. L-asparagine reversible transport via proton symport
   L-asparagine [extracellular] + H+ [extracellular] <-> L-asparagine [cytoplasm] + H+ [cytoplasm]

19. Biotin transport via ABC system
   ATP [cytoplasm] + Biotin [extracellular] + H2O [cytoplasm] -> ADP [cytoplasm] + Biotin [cytoplasm] + H+ [cytoplasm] + phosphate [cytoplasm]
   Genes: LEUCOE16_RS07605

20. Benzamide transport via proton symport
   Benzamide [extracellular] + H+ [extracellular] <-> Benzamide [cytoplasm] + H+ [cytoplasm]

21. beta-glucuronidase reaction product export Benzoate
   benzoate [cytoplasm] -> benzoate [extracellular]

22. Calcium transport via proton antiport, irreversible
   calcium(2+) [extracellular] + H+ [cytoplasm] -> calcium(2+) [cytoplasm] + H+ [extracellular]

23. cadmium transport out via ABC system, EC 3.6.3.3, 3.6.3.46
   ATP [cytoplasm] + Cadmium [cytoplasm] + H2O [cytoplasm] -> ADP [cytoplasm] + Cadmium [extracellular] + H+ [cytoplasm] + phosphate [cytoplasm]
   Genes: LEUCOE16_RS08325 or LEUCOE16_RS08145

24. cadmium transport out via antiport, reversible
   Cadmium [cytoplasm] + H+ [extracellular] + potassium [extracellular] <-> Cadmium [extracellular] + H+ [cytoplasm] + potassium [cytoplasm]
   Genes: LEUCOE16_RS03185

25. potassium transport via uniport reversible (facilitated diffusion)
   potassium [extracellular] <-> potassium [cytoplasm]

26. potassium proton antiporter irreversible
   H+ [extracellular] + potassium [cytoplasm] -> H+ [cytoplasm] + potassium [extracellular]
   Genes: LEUCOE16_RS08745 or LEUCOE16_RS08750

27. Zinc transport out via antiport
   H+ [extracellular] + potassium [extracellular] + Zinc [cytoplasm] <-> H+ [cytoplasm] + potassium [cytoplasm] + Zinc [extracellular]
   Genes: LEUCOE16_RS03185

28. zinc transport via ABC system, EC 3.6.3.5
   ATP [cytoplasm] + H2O [cytoplasm] + Zinc [extracellular] -> ADP [cytoplasm] + H+ [cytoplasm] + phosphate [cytoplasm] + Zinc [cytoplasm]
   Genes: LEUCOE16_RS00050 and LEUCOE16_RS00045 and LEUCOE16_RS05550

29. cellobiose transport via PEPPyr PTS
   cellobiose [extracellular] + Phosphoenolpyruvate [cytoplasm] -> 6-Phospho-beta-D-glucosyl-(1,4)-D-glucose [cytoplasm] + Pyruvate [cytoplasm]
   Genes: (LEUCOE16_RS06390 and LEUCOE16_RS04860) or LEUCOE16_RS04855

30. L-cysteinylglycine transport via ABC system
   ATP [cytoplasm] + L-cysteinylglycine [extracellular] + H2O [cytoplasm] -> ADP [cytoplasm] + L-cysteinylglycine [cytoplasm] + H+ [cytoplasm] + phosphate [cytoplasm]
   Genes: LEUCOE16_RS06030 or LEUCOE16_RS06040 or LEUCOE16_RS06035 or LEUCOE16_RS06050 or LEUCOE16_RS00670

31. CO2 Transporter via Diffusion
   CO2 [extracellular] <-> CO2 [cytoplasm]

32. cobalt transport in/out via permease (no H+)
   Co2+ [cytoplasm] <-> Co2+ [extracellular]
   Genes: LEUCOE16_RS08585

33. cytosine transport inout via proton symporter
   cytosine [extracellular] + H+ [extracellular] <-> cytosine [cytoplasm] + H+ [cytoplasm]
   Genes: LEUCOE16_RS04690

34. Crotono-betaine ABC transport
   ATP [cytoplasm] + crotonobetaine [extracellular] + H2O [cytoplasm] -> ADP [cytoplasm] + crotonobetaine [cytoplasm] + H+ [cytoplasm] + phosphate [cytoplasm]
   Genes: LEUCOE16_RS07590 and LEUCOE16_RS07590 and LEUCOE16_RS07595

35. diacetyl transport out via proton antiport
   Diacetyl [cytoplasm] + H+ [extracellular] -> Diacetyl [extracellular] + H+ [cytoplasm]

36. D-Alanine Transport via Proton Symport
   D-alanine [extracellular] + H+ [extracellular] <-> D-alanine [cytoplasm] + H+ [cytoplasm]
   Genes: LEUCOE16_RS06810 or (LEUCOE16_RS06810 and unknown gene)

37. Dextrin uptake via ABC transporter
   ATP [cytoplasm] + Dextrin [extracellular] + H2O [cytoplasm] -> ADP [cytoplasm] + Dextrin [cytoplasm] + H+ [cytoplasm] + phosphate [cytoplasm]

38. Gemcitabine (2,2-difluorodeoxycytidine) Purine nucleoside ABC transporter
   ATP [cytoplasm] + Gemcitabine [extracellular] + H2O [cytoplasm] -> ADP [cytoplasm] + Gemcitabine [cytoplasm] + H+ [cytoplasm] + phosphate [cytoplasm]

39. 2,2-Difluorodeoxyuridine export
   2,2-Difluorodeoxyuridine [cytoplasm] -> 2,2-Difluorodeoxyuridine [extracellular]

40. d_Serine transport via proton symport
   H+ [extracellular] + D-serine [extracellular] <-> H+ [cytoplasm] + D-serine [cytoplasm]
   Genes: LEUCOE16_RS06810

41. D-Lactate Transport via Proton Symport
   H+ [extracellular] + D-lactate [extracellular] <-> H+ [cytoplasm] + D-lactate [cytoplasm]

42. ethanol reversible transport via proton symport
   Ethanol [extracellular] + H+ [extracellular] <-> Ethanol [cytoplasm] + H+ [cytoplasm]

43. iron (II) transport via ABC system
   ATP [cytoplasm] + Fe2+ [extracellular] + H2O [cytoplasm] -> ADP [cytoplasm] + Fe2+ [cytoplasm] + H+ [cytoplasm] + phosphate [cytoplasm]

44. iron (III) transport via ABC system, EC 3.6.3.30
   ATP [cytoplasm] + Fe3+ [extracellular] + H2O [cytoplasm] -> ADP [cytoplasm] + Fe3+ [cytoplasm] + H+ [cytoplasm] + phosphate [cytoplasm]

45. Folate Transport via Proton Symport
   Folate [extracellular] + H+ [extracellular] <-> Folate [cytoplasm] + H+ [cytoplasm]

46. D-fructose transport via PEP:Pyr PTS
   D-Fructose [extracellular] + Phosphoenolpyruvate [cytoplasm] -> D-Fructose 1-phosphate [cytoplasm] + Pyruvate [cytoplasm]
   Genes: LEUCOE16_RS00620 and LEUCOE16_RS04330 and unknown gene and LEUCOE16_RS04330 and LEUCOE16_RS04330

47. Galactitol transport via PEP:Pyr PTS
   galactitol [extracellular] + Phosphoenolpyruvate [cytoplasm] -> Galactitol 1-phosphate [cytoplasm] + Pyruvate [cytoplasm]
   Genes: LEUCOE16_RS00620 and unknown genes

48. D-Galactose Transport via Proton Symport
   D-Galactose [extracellular] + 2 H+ [extracellular] <-> D-Galactose [cytoplasm] + 2 H+ [cytoplasm]
   Genes: LEUCOE16_RS04170 or LEUCOE16_RS00715

49. D-glucosamine transport via PEP:Pyr PTS
   D-Glucosamine [extracellular] + Phosphoenolpyruvate [cytoplasm] -> D-Glucosamine 6-phosphate [cytoplasm] + Pyruvate [cytoplasm]
   Genes: unknown gene and LEUCOE16_RS00620

50. gbbtn[c] ABC transport
   ATP [cytoplasm] + gamma-butyrobetaine [extracellular] + H2O [cytoplasm] -> ADP [cytoplasm] + gamma-butyrobetaine [cytoplasm] + H+ [cytoplasm] + phosphate [cytoplasm]
   Genes: LEUCOE16_RS07590 and LEUCOE16_RS07590 and LEUCOE16_RS07595

51. D-gluconate transport via proton symport, reversible
   D-gluconate [extracellular] + H+ [extracellular] <-> D-gluconate [cytoplasm] + H+ [cytoplasm]
   Genes: LEUCOE16_RS08155 or LEUCOE16_RS07180

52. D-glucose transport via PEP:Pyr PTS
   D-glucose [extracellular] + Phosphoenolpyruvate [cytoplasm] -> D-Glucose 6-phosphate [cytoplasm] + Pyruvate [cytoplasm]
   Genes: unknown genes and LEUCOE16_RS00620 and unknown genes

53. D-glucose transport in via proton symport
   D-glucose [extracellular] + H+ [extracellular] -> D-glucose [cytoplasm] + H+ [cytoplasm]
   Genes: LEUCOE16_RS00715

54. L-glutamine transport via ABC system, EC 3.6.3.21
   ATP [cytoplasm] + L-glutamine [extracellular] + H2O [cytoplasm] -> ADP [cytoplasm] + L-glutamine [cytoplasm] + H+ [cytoplasm] + phosphate [cytoplasm]
   Genes: (LEUCOE16_RS06060 or LEUCOE16_RS02640 or LEUCOE16_RS06055) and (LEUCOE16_RS06065 or LEUCOE16_RS02640) and unknown gene

55. Glycyl-L-asparagine transport via ABC system
   ATP [cytoplasm] + Glycyl-L-asparagine [extracellular] + H2O [cytoplasm] -> ADP [cytoplasm] + Glycyl-L-asparagine [cytoplasm] + H+ [cytoplasm] + phosphate [cytoplasm]
   Genes: LEUCOE16_RS06030 or LEUCOE16_RS06040 or LEUCOE16_RS06035 or LEUCOE16_RS00670 or LEUCOE16_RS06050

56. Glycyl-L-aspartate transport via ABC system
   ATP [cytoplasm] + Glycyl-L-aspartate [extracellular] + H2O [cytoplasm] -> ADP [cytoplasm] + Glycyl-L-aspartate [cytoplasm] + H+ [cytoplasm] + phosphate [cytoplasm]
   Genes: LEUCOE16_RS06030 or LEUCOE16_RS06040 or LEUCOE16_RS06035 or LEUCOE16_RS00670 or LEUCOE16_RS06050

57. Glycine betaine transport via ABC system
   ATP [cytoplasm] + glycine betaine [extracellular] + H2O [cytoplasm] -> ADP [cytoplasm] + glycine betaine [cytoplasm] + H+ [cytoplasm] + phosphate [cytoplasm]
   Genes: (LEUCOE16_RS07595 and LEUCOE16_RS07590 and LEUCOE16_RS07590) or LEUCOE16_RS07425 or LEUCOE16_RS07595

58. sn-Glycerol 3-phosphate transport via ABC system, EC 3.6.3.20
   ATP [cytoplasm] + Glycerol 3-phosphate [extracellular] + H2O [cytoplasm] -> ADP [cytoplasm] + Glycerol 3-phosphate [cytoplasm] + H+ [cytoplasm] + phosphate [cytoplasm]
   Genes: LEUCOE16_RS03425 or LEUCOE16_RS03410 or LEUCOE16_RS03415 or LEUCOE16_RS03420

59. Gly-Cys ABC transporter
   ATP [cytoplasm] + Gly-Cys [extracellular] + H2O [cytoplasm] -> ADP [cytoplasm] + Gly-Cys [cytoplasm] + H+ [cytoplasm] + phosphate [cytoplasm]
   Genes: LEUCOE16_RS06030 or LEUCOE16_RS06040 or LEUCOE16_RS06035 or LEUCOE16_RS00670 or LEUCOE16_RS06050

60. Glycerol Transport via Channel
   Glycerol [cytoplasm] <-> Glycerol [extracellular]
   Genes: LEUCOE16_RS04985

61. Glycyl-L-glutamine transport via ABC system
   ATP [cytoplasm] + Glycyl-L-glutamine [extracellular] + H2O [cytoplasm] -> ADP [cytoplasm] + Glycyl-L-glutamine [cytoplasm] + H+ [cytoplasm] + phosphate [cytoplasm]
   Genes: LEUCOE16_RS06030 or LEUCOE16_RS06040 or LEUCOE16_RS06035 or LEUCOE16_RS00670 or LEUCOE16_RS06050

62. Glycyl-L-glutamate transport via ABC system
   ATP [cytoplasm] + Glycyl-L-glutamate [extracellular] + H2O [cytoplasm] -> ADP [cytoplasm] + Glycyl-L-glutamate [cytoplasm] + H+ [cytoplasm] + phosphate [cytoplasm]
   Genes: LEUCOE16_RS06030 or LEUCOE16_RS06040 or LEUCOE16_RS06035 or LEUCOE16_RS00670 or LEUCOE16_RS06050

63. Transport of Glycylleucine by the Apical Pept1 Amino Acid Transporters
   Glycylleucine [extracellular] + H+ [extracellular] -> Glycylleucine [cytoplasm] + H+ [cytoplasm]
   Genes: LEUCOE16_RS06030 or LEUCOE16_RS06040 or LEUCOE16_RS06035 or LEUCOE16_RS06050 or LEUCOE16_RS00670

64. Glycyl-L-methionine transport via ABC system
   ATP [cytoplasm] + Glycyl-L-methionine [extracellular] + H2O [cytoplasm] -> ADP [cytoplasm] + Glycyl-L-methionine [cytoplasm] + H+ [cytoplasm] + phosphate [cytoplasm]
   Genes: LEUCOE16_RS06030 or LEUCOE16_RS06040 or LEUCOE16_RS06035 or LEUCOE16_RS06050 or LEUCOE16_RS00670

65. Glycyl-L-phenylalanine transport via ABC system
   ATP [cytoplasm] + Glycylphenylalanine [extracellular] + H2O [cytoplasm] -> ADP [cytoplasm] + Glycylphenylalanine [cytoplasm] + H+ [cytoplasm] + phosphate [cytoplasm]
   Genes: LEUCOE16_RS06030 or LEUCOE16_RS06040 or LEUCOE16_RS06035 or LEUCOE16_RS00670 or LEUCOE16_RS06050

66. Glycyl-L-proline transport via ABC system
   ATP [cytoplasm] + Glycylproline [extracellular] + H2O [cytoplasm] -> ADP [cytoplasm] + Glycylproline [cytoplasm] + H+ [cytoplasm] + phosphate [cytoplasm]
   Genes: LEUCOE16_RS06030 or LEUCOE16_RS06040 or LEUCOE16_RS06035 or LEUCOE16_RS00670 or LEUCOE16_RS06050

67. Glycyl-L-tyrosine transport via ABC system
   ATP [cytoplasm] + Glycyl-L-tyrosine [extracellular] + H2O [cytoplasm] -> ADP [cytoplasm] + Glycyl-L-tyrosine [cytoplasm] + H+ [cytoplasm] + phosphate [cytoplasm]
   Genes: LEUCOE16_RS06030 or LEUCOE16_RS06040 or LEUCOE16_RS06035 or LEUCOE16_RS00670 or LEUCOE16_RS06050

68. Glycine Reversible Transport via Proton Symport
   Glycine [extracellular] + H+ [extracellular] <-> Glycine [cytoplasm] + H+ [cytoplasm]
   Genes: LEUCOE16_RS06810

69. H2O Transport via Diffusion
   H2O [extracellular] <-> H2O [cytoplasm]

70. Heme transport via ABC system, EC 3.6.3.41
   ATP [cytoplasm] + H2O [cytoplasm] + Protoheme [extracellular] -> ADP [cytoplasm] + H+ [cytoplasm] + Protoheme [cytoplasm] + phosphate [cytoplasm]

71. Mercury (Hg+2) ABC transporter
   ATP [cytoplasm] + H2O [cytoplasm] + Hg2+ [cytoplasm] -> ADP [cytoplasm] + H+ [cytoplasm] + Hg2+ [extracellular] + phosphate [cytoplasm]
   Genes: LEUCOE16_RS08145 or LEUCOE16_RS08325

72. L-histidine reversible transport via proton symport
   H+ [extracellular] + L-histidine [extracellular] <-> H+ [cytoplasm] + L-histidine [cytoplasm]

73. Hypoxanthine Transport
   Hypoxanthine [extracellular] <-> Hypoxanthine [cytoplasm]
   Genes: LEUCOE16_RS06885 or LEUCOE16_RS07075

74. L-isoleucine transport via ABC system
   ATP [cytoplasm] + H2O [cytoplasm] + L-isoleucine [extracellular] -> ADP [cytoplasm] + H+ [cytoplasm] + L-isoleucine [cytoplasm] + phosphate [cytoplasm]
   Genes: LEUCOE16_RS04915 or LEUCOE16_RS04895 or LEUCOE16_RS04905 or LEUCOE16_RS04910 or LEUCOE16_RS04900

75. L-isoleucine reversible transport via proton symport
   H+ [extracellular] + L-isoleucine [extracellular] <-> H+ [cytoplasm] + L-isoleucine [cytoplasm]
   Genes: LEUCOE16_RS04880

76. Transport of Inositol via Proton Symport, EC 2.6.1.42
   H+ [extracellular] + myo-inositol [extracellular] <-> H+ [cytoplasm] + myo-inositol [cytoplasm]
   Genes: LEUCOE16_RS08475

77. L-leucine transport via ABC system
   ATP [cytoplasm] + H2O [cytoplasm] + L-leucine [extracellular] -> ADP [cytoplasm] + H+ [cytoplasm] + L-leucine [cytoplasm] + phosphate [cytoplasm]
   Genes: LEUCOE16_RS04915 or LEUCOE16_RS04895 or LEUCOE16_RS04905 or LEUCOE16_RS04910 or LEUCOE16_RS04900

78. L-leucine reversible transport via proton symport
   H+ [extracellular] + L-leucine [extracellular] <-> H+ [cytoplasm] + L-leucine [cytoplasm]
   Genes: LEUCOE16_RS04880

79. L-lysine reversible transport via proton symport
   H+ [extracellular] + L-lysine [extracellular] <-> H+ [cytoplasm] + L-lysine [cytoplasm]
   Genes: LEUCOE16_RS08010

80. na1[c]/malate symporter
   L-malate [extracellular] + Sodium [extracellular] <-> L-malate [cytoplasm] + Sodium [cytoplasm]
   Genes: LEUCOE16_RS06755

81. L-malate reversible transport via proton symport
   H+ [extracellular] + L-malate [extracellular] <-> H+ [cytoplasm] + L-malate [cytoplasm]
   Genes: LEUCOE16_RS06755

82. maltose transport via ABC system, EC 3.6.3.19
   ATP [cytoplasm] + H2O [cytoplasm] + Maltose [extracellular] -> ADP [cytoplasm] + H+ [cytoplasm] + Maltose [cytoplasm] + phosphate [cytoplasm]

83. maltose transport via PEP:Pyr PTS
   Maltose [extracellular] + Phosphoenolpyruvate [cytoplasm] -> Maltose 6-phosphate [cytoplasm] + Pyruvate [cytoplasm]
   Genes: LEUCOE16_RS00620 and unknown genes

84. mannose transport via ABC transporter
   ATP [cytoplasm] + H2O [cytoplasm] + D-Mannose [extracellular] -> ADP [cytoplasm] + H+ [cytoplasm] + D-Mannose [cytoplasm] + phosphate [cytoplasm]

85. D-mannose transport via PEP:Pyr PTS
   D-Mannose [extracellular] + Phosphoenolpyruvate [cytoplasm] -> D-Mannose 6-phosphate [cytoplasm] + Pyruvate [cytoplasm]
   Genes: LEUCOE16_RS00515 or (LEUCOE16_RS00525 and LEUCOE16_RS00620 and unknown gene and LEUCOE16_RS00525 and LEUCOE16_RS00520)

86. L-methionyl-L-alanine transport via ABC system
   ATP [cytoplasm] + H2O [cytoplasm] + L-methionyl-L-alanine [extracellular] -> ADP [cytoplasm] + H+ [cytoplasm] + L-methionyl-L-alanine [cytoplasm] + phosphate [cytoplasm]
   Genes: LEUCOE16_RS06030 or LEUCOE16_RS06040 or LEUCOE16_RS06035 or LEUCOE16_RS00670 or LEUCOE16_RS06050

87. D-methionine transport via ABC system
   ATP [cytoplasm] + H2O [cytoplasm] + D-Methionine [extracellular] -> ADP [cytoplasm] + H+ [cytoplasm] + D-Methionine [cytoplasm] + phosphate [cytoplasm]
   Genes: (LEUCOE16_RS00185 or LEUCOE16_RS00190) and unknown gene and LEUCOE16_RS00205

88. L-methionine S-oxide transport via ABC system
   ATP [cytoplasm] + H2O [cytoplasm] + L-Methionine Sulfoxide [extracellular] -> ADP [cytoplasm] + H+ [cytoplasm] + L-Methionine Sulfoxide [cytoplasm] + phosphate [cytoplasm]
   Genes: (LEUCOE16_RS00185 or LEUCOE16_RS00190) and unknown gene and LEUCOE16_RS00205

89. L-methionine R-oxide transport via ABC system
   ATP [cytoplasm] + H2O [cytoplasm] + L-methionine-R-sulfoxide [extracellular] -> ADP [cytoplasm] + H+ [cytoplasm] + L-methionine-R-sulfoxide [cytoplasm] + phosphate [cytoplasm]
   Genes: unknown gene and (LEUCOE16_RS00190 or LEUCOE16_RS00185) and LEUCOE16_RS00205

90. L-methionine transport via ABC system
   ATP [cytoplasm] + H2O [cytoplasm] + L-methionine [extracellular] -> ADP [cytoplasm] + H+ [cytoplasm] + L-methionine [cytoplasm] + phosphate [cytoplasm]
   Genes: (LEUCOE16_RS00185 or LEUCOE16_RS00190) and unknown gene and LEUCOE16_RS00205

91. Menaquinone secretion (menaquinone 7)
   Menaquinone 7 [extracellular] -> Menaquinone 7 [cytoplasm]

92. mannitol transport via PEP:Pyr PTS
   D-Mannitol [extracellular] + Phosphoenolpyruvate [cytoplasm] -> D-Mannitol 1-phosphate [cytoplasm] + Pyruvate [cytoplasm]
   Genes: unknown genes and LEUCOE16_RS00620 and unknown genes

93. manganese transport in via proton symport
   H+ [extracellular] + Mn2+ [extracellular] -> H+ [cytoplasm] + Mn2+ [cytoplasm]
   Genes: LEUCOE16_RS03180

94. sodium transport out via proton antiport
   H+ [extracellular] + Sodium [cytoplasm] -> H+ [cytoplasm] + Sodium [extracellular]
   Genes: LEUCOE16_RS07490 or LEUCOE16_RS05395 or LEUCOE16_RS03390 or LEUCOE16_RS07285 or ((LEUCOE16_RS07285 or LEUCOE16_RS05395 or LEUCOE16_RS03390 or LEUCOE16_RS07490) and unknown gene)

95. Transport of Ammonium ion, EC 3.2.1.18
   Ammonium [extracellular] <-> Ammonium [cytoplasm]

96. nickel transport via ABC system, EC 3.6.3.24
   ATP [cytoplasm] + H2O [cytoplasm] + nickel [extracellular] -> ADP [cytoplasm] + H+ [cytoplasm] + nickel [cytoplasm] + phosphate [cytoplasm]
   Genes: LEUCOE16_RS00735

97. NMN permease
   NMN [extracellular] -> NMN [cytoplasm]
   Genes: LEUCOE16_RS01380

98. O2 transport in via diffusion
   O2 [extracellular] -> O2 [cytoplasm]

99. Lead (Pb+2) ABC transporter
   ATP [cytoplasm] + H2O [cytoplasm] + Lead [cytoplasm] -> ADP [cytoplasm] + H+ [cytoplasm] + Lead [extracellular] + phosphate [cytoplasm]
   Genes: LEUCOE16_RS08325 or LEUCOE16_RS08145

100. L-phenylalanine reversible transport via proton symport
   H+ [extracellular] + L-phenylalanine [extracellular] <-> H+ [cytoplasm] + L-phenylalanine [cytoplasm]

101. phosphate transport via ABC system, EC 3.6.3.27
   ATP [cytoplasm] + H2O [cytoplasm] + phosphate [extracellular] -> ADP [cytoplasm] + H+ [cytoplasm] + 2 phosphate [cytoplasm]
   Genes: LEUCOE16_RS04535 and LEUCOE16_RS04540 and (LEUCOE16_RS04545 or LEUCOE16_RS04555) and (LEUCOE16_RS04525 or LEUCOE16_RS04530)

102. Pantothenate sodium symporter
   Sodium [extracellular] + (R)-Pantothenate [extracellular] -> Sodium [cytoplasm] + (R)-Pantothenate [cytoplasm]

103. L-proline transport via ABC system
   ATP [cytoplasm] + H2O [cytoplasm] + L-proline [extracellular] -> ADP [cytoplasm] + H+ [cytoplasm] + phosphate [cytoplasm] + L-proline [cytoplasm]
   Genes: LEUCOE16_RS07425

104. Putrescine-ABC transport, EC 3.6.3.31
   ATP [cytoplasm] + H2O [cytoplasm] + Putrescine [extracellular] -> ADP [cytoplasm] + H+ [cytoplasm] + phosphate [cytoplasm] + Putrescine [cytoplasm]
   Genes: unknown gene and (LEUCOE16_RS06215 or LEUCOE16_RS07875) and LEUCOE16_RS07860 and unknown gene and LEUCOE16_RS07870 and LEUCOE16_RS07865 and unknown gene

105. riboflavin transport in via proton symport reversible
   H+ [extracellular] + Riboflavin [extracellular] <-> H+ [cytoplasm] + Riboflavin [cytoplasm]

106. salicin transport via PEP:Pyr PTS
   Phosphoenolpyruvate [cytoplasm] + Salicin [extracellular] -> Pyruvate [cytoplasm] + Salicin 6-phosphate [cytoplasm]
   Genes: (LEUCOE16_RS06150 or LEUCOE16_RS06520) and unknown gene and LEUCOE16_RS00620 and (LEUCOE16_RS06150 or LEUCOE16_RS06520) and (LEUCOE16_RS06520 or LEUCOE16_RS06150)

107. D sorbitol transport via PEPPyr PTS
   Phosphoenolpyruvate [cytoplasm] + D-glucitol [extracellular] -> Pyruvate [cytoplasm] + D-Sorbitol 6-phosphate [cytoplasm]
   Genes: unknown gene and LEUCOE16_RS00620 and unknown genes

108. L-serine reversible transport via proton symport
   H+ [extracellular] + L-serine [extracellular] <-> H+ [cytoplasm] + L-serine [cytoplasm]
   Genes: LEUCOE16_RS06810

109. Siroheme transport via ABC system
   ATP [cytoplasm] + H2O [cytoplasm] + Siroheme [extracellular] -> ADP [cytoplasm] + H+ [cytoplasm] + phosphate [cytoplasm] + Siroheme [cytoplasm]

110. sulfate transport in via proton symport
   H+ [extracellular] + sulfate [extracellular] <-> H+ [cytoplasm] + sulfate [cytoplasm]

111. spermidine transport via ABC system, EC 3.6.3.31
   ATP [cytoplasm] + H2O [cytoplasm] + Spermidine [extracellular] -> ADP [cytoplasm] + H+ [cytoplasm] + phosphate [cytoplasm] + Spermidine [cytoplasm]
   Genes: LEUCOE16_RS07865 and LEUCOE16_RS07870 and unknown genes and (LEUCOE16_RS06215 or LEUCOE16_RS07875) and LEUCOE16_RS07860 and unknown gene

112. succinate transport via proton symport
   H+ [extracellular] + Succinate [extracellular] <-> H+ [cytoplasm] + Succinate [cytoplasm]

113. sucrose transport via PEP:Pyr PTS, EC 2.7.1.69
   Phosphoenolpyruvate [cytoplasm] + Sucrose [extracellular] -> Pyruvate [cytoplasm] + Sucrose 6-phosphate [cytoplasm]
   Genes: LEUCOE16_RS04075 and unknown gene and LEUCOE16_RS04075 and LEUCOE16_RS00620

114. thiamine transport via ABC system
   ATP [cytoplasm] + H2O [cytoplasm] + Thiamin [extracellular] -> ADP [cytoplasm] + H+ [cytoplasm] + phosphate [cytoplasm] + Thiamin [cytoplasm]
   Genes: LEUCOE16_RS00240 and unknown gene and LEUCOE16_RS00245

115. Thiamine Transport in via Proton Antiport
   H+ [cytoplasm] + Thiamin [extracellular] <-> H+ [extracellular] + Thiamin [cytoplasm]
   Genes: LEUCOE16_RS04690

116. trehalose transport via PEP:Pyr PTS, EC 2.7.1.69
   Phosphoenolpyruvate [cytoplasm] + Trehalose [extracellular] -> Pyruvate [cytoplasm] + alpha,alpha-Trehalose 6-phosphate [cytoplasm]
   Genes: unknown genes and LEUCOE16_RS00620

117. L-tryptophan reversible transport via proton symport
   H+ [extracellular] + L-tryptophan [extracellular] <-> H+ [cytoplasm] + L-tryptophan [cytoplasm]

118. L-tyrosine reversible transport via proton symport
   H+ [extracellular] + L-tyrosine [extracellular] <-> H+ [cytoplasm] + L-tyrosine [cytoplasm]

119. uracil transport in via proton symport reversible
   H+ [extracellular] + uracil [extracellular] <-> H+ [cytoplasm] + uracil [cytoplasm]
   Genes: LEUCOE16_RS04690 or LEUCOE16_RS06700

120. L-valine transport via ABC system
   ATP [cytoplasm] + H2O [cytoplasm] + L-valine [extracellular] -> ADP [cytoplasm] + H+ [cytoplasm] + phosphate [cytoplasm] + L-valine [cytoplasm]
   Genes: LEUCOE16_RS04915 or LEUCOE16_RS04895 or LEUCOE16_RS04905 or LEUCOE16_RS04910 or LEUCOE16_RS04900

121. L-valine reversible transport via proton symport
   H+ [extracellular] + L-valine [extracellular] <-> H+ [cytoplasm] + L-valine [cytoplasm]
   Genes: LEUCOE16_RS04880

122. D-Xylose Reversible Transport
   aldehydo-D-xylose [extracellular] <-> aldehydo-D-xylose [cytoplasm]
   Genes: LEUCOE16_RS04170 or LEUCOE16_RS05505 or LEUCOE16_RS00460 or LEUCOE16_RS05435

123. Y+Lat2 Utilized Transport
   L-arginine [extracellular] + Ornithine [cytoplasm] <-> L-arginine [cytoplasm] + Ornithine [extracellular]
   Genes: LEUCOE16_RS03255 or LEUCOE16_RS03260

124. Major Facilitator(MFS) TCDB:2.A.1.14.6
   Chloride [extracellular] <-> Chloride [cytoplasm]
   Genes: LEUCOE16_RS06110

125. Copper transport via ABC system, EC 3.6.3.4
   ATP [cytoplasm] + Cu2+ [extracellular] + H2O [cytoplasm] -> ADP [cytoplasm] + Cu2+ [cytoplasm] + H+ [cytoplasm] + phosphate [cytoplasm]
   Genes: LEUCOE16_RS08325 or LEUCOE16_RS08145

126. Copper export via ATPase, EC 3.6.3, 3.6.3.4
   ATP [cytoplasm] + Cu2+ [cytoplasm] + H2O [cytoplasm] -> ADP [cytoplasm] + Cu2+ [extracellular] + H+ [cytoplasm] + phosphate [cytoplasm]
   Genes: LEUCOE16_RS08325 or LEUCOE16_RS08145

127. magnesium transport via ABC system, EC 3.6.3.2
   ATP [cytoplasm] + H2O [cytoplasm] + magnesium [extracellular] -> ADP [cytoplasm] + H+ [cytoplasm] + magnesium [cytoplasm] + phosphate [cytoplasm]

128. magnesium transport in/out via permease (no H+)
   magnesium [cytoplasm] <-> magnesium [extracellular]
   Genes: LEUCOE16_RS08585

Genes: LEUCOE16_RS00620, LEUCOE16_RS06755, LEUCOE16_RS02010, LEUCOE16_RS06030, LEUCOE16_RS06040, LEUCOE16_RS06035, LEUCOE16_RS00670, LEUCOE16_RS06050, LEUCOE16_RS04690, LEUCOE16_RS06520, LEUCOE16_RS06150, LEUCOE16_RS04170, LEUCOE16_RS07595, LEUCOE16_RS07590, LEUCOE16_RS07605, LEUCOE16_RS08325, LEUCOE16_RS08145, LEUCOE16_RS03185, LEUCOE16_RS06390, LEUCOE16_RS04860, LEUCOE16_RS04855, LEUCOE16_RS08585, LEUCOE16_RS06810, LEUCOE16_RS04330, LEUCOE16_RS00715, LEUCOE16_RS08155, LEUCOE16_RS07180, LEUCOE16_RS06060, LEUCOE16_RS02640, LEUCOE16_RS06055, LEUCOE16_RS06065, LEUCOE16_RS07425, LEUCOE16_RS03425, LEUCOE16_RS03410, LEUCOE16_RS03415, LEUCOE16_RS03420, LEUCOE16_RS04985, LEUCOE16_RS06885, LEUCOE16_RS07075, LEUCOE16_RS04915, LEUCOE16_RS04895, LEUCOE16_RS04905, LEUCOE16_RS04910, LEUCOE16_RS04900, LEUCOE16_RS04880, LEUCOE16_RS08475, LEUCOE16_RS08745, LEUCOE16_RS08750, LEUCOE16_RS08010, LEUCOE16_RS00515, LEUCOE16_RS00525, LEUCOE16_RS00520, LEUCOE16_RS00185, LEUCOE16_RS00190, LEUCOE16_RS00205, LEUCOE16_RS03180, LEUCOE16_RS07490, LEUCOE16_RS05395, LEUCOE16_RS03390, LEUCOE16_RS07285, LEUCOE16_RS00735, LEUCOE16_RS01380, LEUCOE16_RS04535, LEUCOE16_RS04540, LEUCOE16_RS04545, LEUCOE16_RS04555, LEUCOE16_RS04525, LEUCOE16_RS04530, LEUCOE16_RS06215, LEUCOE16_RS07875, LEUCOE16_RS07860, LEUCOE16_RS07870, LEUCOE16_RS07865, LEUCOE16_RS04075, LEUCOE16_RS00240, LEUCOE16_RS00245, LEUCOE16_RS06700, LEUCOE16_RS05505, LEUCOE16_RS00460, LEUCOE16_RS05435, LEUCOE16_RS00050, LEUCOE16_RS00045, LEUCOE16_RS05550, LEUCOE16_RS03255, LEUCOE16_RS03260, LEUCOE16_RS06110

Subsystem: Transport, extracellular